DNAJA2: predicted functional interactions
Reactome functional interaction network. Organism: Homo sapiens.

- DNAJA2 has a predicted functional interaction (classifier score) with ASH2L (0.89), CCT4 (0.89), CDC20 (0.89), CDC37 (0.89), GAK (0.89), HDAC1 (0.89), HSPA1A (0.92), HSPA1L (0.95), HSPA2 (0.94), HSPA4 (0.96), HSPA4L (0.94), HSPA5 (0.92), HSPA6 (0.92), HSPA9 (0.92), HSPH1 (0.94), NUDC (0.91), PAK1 (0.89), SMARCC1 (0.90), WDR36 (0.88).